Glycerophospholipid metabolism in Chiayiivirga flava

Class: Membrane lipid metabolism. Proteins placed by automatic annotation (unreviewed entries).

Member: glycerol-3-phosphate dehydrogenase [NAD(P)(+)] (EC 1.1.1.94); glycerol-3-phosphate dehydrogenase (NAD(+)) (EC 1.1.1.8). Genes: gpsA (HNQ52_001316, A0A7W8FYV0)
  sn-glycerol 3-phosphate + NAD(+) = dihydroxyacetone phosphate + NADH + H(+) [RHEA:11092]
  sn-glycerol 3-phosphate + NADP(+) = dihydroxyacetone phosphate + NADPH + H(+) [RHEA:11096]
